Nuclear receptors in lipid metabolism and toxicity
Organism: Rattus norvegicus. WikiPathways WP299.
This pathway was inferred from Homo sapiens pathway WP299.gpml (WP299_r137585) with a 86.0% conversion rate.
Classified as: lipid metabolic pathway

Nuclear receptors are transcription factors that are activated upon binding to its ligands. Initially, they had been classified as classic endocrine nuclear hormone receptors and orphan receptors. However, further studies have led to the identification of lipid ligands for some of these adopted orphan receptors, which are responsible for lipid metabolism, storage or elimination. One of the characteristics of these receptors is that they act by forming heterodimers with retinoid X receptor (RXR). The receptors include peroxisome proliferators-Activated receptors (PPARs) for fatty acids, liver X receptor (LCR) for oxysterols, Farnesoid X receptors (FXR) for bile acids and steroid xenobiotic receptor/X receptor (SXR/PXR or Nsil2) for xenobiotics. Other orphan receptors also require RXR for its functions are vitamin D receptor (VDR) for vitamin D and retinoic acid receptor (RAR) for retinoid acids, although these receptors are not involved in lipid metabolism. Upon binding to various ligands, three classes of proteins are synthesized including lipid binding proteins, the ATP-binding cassette (ABC) transporters and cytochrome P450 member proteins which catalyzes lipid anabolism, metabolism and elimination.
In addition to lipid metabolism, some members of the cytochrome P450 family genes are responsible for activation of procarcinogens, detoxification of environmental toxins and metabolism of drugs and xenobiotics. In particular, CAR, Nsil2 and recently identified VDR are important in up-regulation of these cytochromes. Of all the human cytochrome P450 genes, only a few CYP1A2, CYP2C9, CYP2C19, CYP2D6, CYP2E1 and CYP3A4 account for most toxicity effects, specifically CYP3A is responsible for clearing approximately half of the clinically prescribed drugs. For instance, acetaminophen, one of the most commonly used drug, is toxic in high doses due to the activation of CAR and the drugs subsequent conversion to acetyl-p-benzoquinone imine (NAPQI) by CYP1A2, CYP2E1 and CYP3A. 

Proteins on this pathway have targeted assays available via the CPTAC Assay Portal

Steps of the pathway (the order is not curated; it follows the arrows of the diagram):
1. (Mir33, MIR33B) -| Abca1
2. Acetyl CoA -> Fatty Acids
3. Acetyl CoA -> Isoprenoids
4. Fatty Acids -> Pparg
5. Fatty Acids -> Ppard
6. Fatty Acids -> Ppara
7. Fatty Acids -> DIET
8. Pparg -> (Abca1, Cyp4b1) (dashed line)
9. Ppard -> Abca1 (dashed line)
10. Ppara -> (Cyp4a3, Abcb4, Abcd2, Abcd3) (dashed line)
11. DIET -> 1,25-Dihydroxy-Vitamins D3
12. 1,25-Dihydroxy-Vitamins D3 -> Vdr
13. Vdr -> (CYP2C9 (Cyp2c7l1), Cyp3a62, CYP2B6, Cyp24a1) (dashed line)
14. Isoprenoids -> Lanosterol
15. Lanosterol -> 7-DehydroCholesterol
16. 7-DehydroCholesterol -> 1,25-Dihydroxy-Vitamins D3 (catalysed by Cyp27b1)
17. 7-DehydroCholesterol -> Cholesterol
18. Cholesterol -> Bile Acids (catalysed by Cyp7a1)
19. Cholesterol -> Oxysterol
20. Cholesterol -> Steroids
21. Bile Acids -> Nr1h4
22. Nr1h4 -> (Abcb11, Cyp8b1, Cyp7a1) (dashed line)
23. Oxysterol -> Nr1h3
24. Nr1h3 -> (Abcg5, Abcg1, Cyp7a1, Abca1, abcg6) (dashed line)
25. Steroids -> Nr1i3
26. Steroids -> Nr1i2
27. Nr1i3 -> (Cyp3a62, Cyp1a2, Abcc3, CYP2B6, Cyp2e1, CYP2C9 (Cyp2c7l1)) (dashed line)
28. Nr1i2 -> (Abcc2, Cyp3a62, ABCB1a, Abcb1b (Abcb1a), CYP2C9 (Cyp2c7l1)) (dashed line)
29. DIET -> Retinoic acid
30. DIET -> Cholesterol
31. DIET -> Xenobiotics
32. Retinoic acid -> Rarg
33. Retinoic acid -> Rara
34. Retinoic acid -> Rarb
35. Rarg -> Cyp26a1 (dashed line)
36. Rara -> Cyp26a1 (dashed line)
37. Rarb -> Cyp26a1 (dashed line)
38. Xenobiotics -> Nr1i3
39. Xenobiotics -> Nr1i2
40. (MIR33B, Mir33) -| Abca1
41. (Mir33, MIR33B) -| Abcb1b (Abcb1a)

Gene products (33): Abca1, Cyp3a62, Ppara, Abcc2, Pparg, Nr1i2, Abcb11, Rara, Cyp8b1, Cyp1a2, Abcg5, Abcg1, Mir33, Cyp2c7l1, Cyp26a1, Nr1i3, Vdr, Abcc3, Cyp4a3, Cyp7a1, Rarb, Cyp27b1, Rarg, Cyp4b1, Abcb4, Cyp24a1, Nr1h3, Abcb1a, Nr1h4, Cyp2e1, Abcd2, Ppard, Abcd3

Small molecules: Xenobiotics, Fatty Acids, Steroids, Cholesterol, 7-DehydroCholesterol, 1,25-Dihydroxy-Vitamins D3, Bile Acids, Retinoic acid, Acetyl CoA, Lanosterol, Oxysterol, Isoprenoids

Notes on components:
- Nr1h4: Farnesoid X-activated receptor